XMP biosynthesis via de novo pathway in Salicibibacter halophilus

Class: Purine metabolism. Proteins placed by automatic annotation (unreviewed entries).

Sub-pathway: XMP from IMP
Step 1 of 1: IMP dehydrogenase (EC 1.1.1.205). Genes: guaB (EPH95_11005, A0A514LK29)
  IMP + NAD(+) + H2O = XMP + NADH + H(+) [RHEA:11708]
